A KEGG organism pathway
Organism: Enterococcus thailandicus (Prokaryotes > Bacteria > Bacilli > Enterococcus)
Genes are placed on KEGG's reference pathway by orthology. The organism may not use every step.

## Reactions
Catechol => 2-Hydroxymuconate semialdehyde. Catechol + Oxygen <=> 2-Hydroxymuconate semialdehyde (R00816, EC 1.13.11.2). Catalysed by catechol 2,3-dioxygenase: CK496_01530, CK496_10550.
2-Hydroxymuconate <=> gamma-Oxalocrotonate (R03966, EC 5.3.2.6). Catalysed by 4-oxalocrotonate tautomerase: CK496_08040.
2-Carboxy-2,5-dihydro-5-oxofuran-2-acetate <=> 2-Oxo-2,3-dihydrofuran-5-acetate. 2-Carboxy-2,5-dihydro-5-oxofuran-2-acetate <=> 2-Oxo-2,3-dihydrofuran-5-acetate + CO2 (R03470, EC 4.1.1.44). Catalysed by 4-carboxymuconolactone decarboxylase: CK496_05870.
Acetoacetyl-CoA => Acetyl-CoA. 2 Acetyl-CoA <=> CoA + Acetoacetyl-CoA (R00238, EC 2.3.1.9). Catalysed by acetyl-CoA C-acetyltransferase: CK496_05835.
3-Sulfocatechol => 2-Hydroxymuconate. 3-Sulfocatechol + Oxygen + H2O <=> 2-Hydroxymuconate + Sulfite (R07795, EC 1.13.11.2). Catalysed by catechol 2,3-dioxygenase: CK496_01530, CK496_10550.

The pathway described above: Benzoate degradation - Enterococcus thailandicus
KEGG pathway eth00362
Class: Metabolism > Xenobiotics biodegradation and metabolism
